Pathway: Endocytosis - Crocuta crocuta (spotted hyena)
KEGG pathway ccru04144
Organism: Crocuta crocuta (spotted hyena) (Eukaryotes > Animals > Mammals > Carnivora)
Derived from the reference map by orthology, which does not show that the pathway is active here.
Only part of this genome's gene assignments is listed here.
Class: Cellular Processes > Transport and catabolism

[Interactions and regulation (reference wiring, genes placed by orthology)]
  TGFBR1/TGFBR2 phosphorylates SMAD2/SMAD3.
  The complex of SH3KBP1 + SH3GL1 group (SH3GL1, SH3GL2, SH3GL3, SH3GLB1) + CBL/CBLC binds EGFR group (EGFR, PDGFRA, FGFR2, FGFR4, IGF1R).
  The complex of EPN2/EPN1/EPN3 + EPS15L1/EPS15 binds EGFR group.
  The complex of CLTB/CLTC/CLTCL1 + AP2A1 group (AP2A1, AP2A2, AP2B1, AP2M1, AP2S1) binds EHD2.
  CBL group (CBL, CBLC, NEDD4, NEDD4L, MDM2, TRAF6, ITCH, 144244193 [MDM2]) ubiquitinates EGFR group.
  The complex of GRK1 group (GRK1, GRK7, GRK3, GRK2, GRK6, GRK5, 144220355 [GRK4_5_6]) + ARRB2/ARRB1 phosphorylates CXCR4 group (CXCR4, 144242390 [CCR5], 144218628 [CXCR1], 144218679 [CXCR2]).
  RHOA binds IL2RA/IL2RB.
  SRC phosphorylates CAV1/CAV2/CAV3.
  VPS45 binds RBSN.
  RBSN binds RAB4A and EHD1.
  RAB4A binds RUFY1/RUFY2.
  EHD1 binds RAB11FIP5/RAB11FIP1/RAB11FIP2.
  RAB11FIP5/RAB11FIP1/RAB11FIP2 binds RAB11A/RAB11B.
  CHMP1A/CHMP1B binds CHMP2A.

[Genes]
  PIP5K1C (144217851): 1-phosphatidylinositol-4-phosphate 5-kinase [K00889; EC 2.7.1.68]
  PIP5K1B (144227698): 1-phosphatidylinositol-4-phosphate 5-kinase [K00889; EC 2.7.1.68]
  PIP5K1A (144238688): 1-phosphatidylinositol-4-phosphate 5-kinase [K00889; EC 2.7.1.68]
  GRK1 (144223300): rhodopsin kinase [K00909; EC 2.7.11.14]
  GRK7 (144225456): rhodopsin kinase [K00909; EC 2.7.11.14]
  GRK3 (144229569): beta-adrenergic-receptor kinase [K00910; EC 2.7.11.15]
  GRK2 (144237686): beta-adrenergic-receptor kinase [K00910; EC 2.7.11.15]
  PLD2 (144217242): phospholipase D1/2 [K01115; EC 3.1.4.4]
  PLD1 (144231240): phospholipase D1/2 [K01115; EC 3.1.4.4]
  DNM3 (144224916): dynamin 1/3 [K01528; EC 3.6.5.5]
  DNM1 (144234932): dynamin 1/3 [K01528; EC 3.6.5.5]
  HRAS (144239339): GTPase HRas [K02833]
  TRAF6 (144242511): TNF receptor-associated factor 6 [K03175; EC 2.3.2.27]
  HSPA8 (144230723): heat shock cognate 71 kDa protein [K03283]
  144218628: C-X-C chemokine receptor type 1 [K04175]
  144242390: C-C chemokine receptor type 5 [K04180]
  CXCR4 (144218042): C-X-C chemokine receptor type 4 [K04189]
  PARD3 (144238032): partitioning defective protein 3 [K04237]
  EGFR (144232991): epidermal growth factor receptor [K04361; EC 2.7.10.1]
  PDGFRA (144226383): platelet-derived growth factor receptor alpha [K04363; EC 2.7.10.1]
  TGFBR2 (144228822): TGF-beta receptor type-2 [K04388; EC 2.7.11.30]
  CDC42 (144241058): cell division control protein 42 [K04393]
  ARRB2 (144217222): beta-arrestin [K04439]
  ARRB1 (144241785): beta-arrestin [K04439]
  SMAD2 (144242736): mothers against decapentaplegic homolog 2 [K04500]
  RHOA (144242152): Ras homolog gene family, member A [K04513]
  CLTB (144225965): clathrin light chain B [K04645]
  CLTC (144216276): clathrin heavy chain [K04646]
  CLTCL1 (144216496): clathrin heavy chain [K04646]
  TGFBR1 (144225018): TGF-beta receptor type-1 [K04674; EC 2.7.11.30]
  ZFYVE16 (144228083): MAD, mothers against decapentaplegic interacting protein [K04679]
  ZFYVE9 (144244428): MAD, mothers against decapentaplegic interacting protein [K04679]
  CBL (144242091): E3 ubiquitin-protein ligase CBL [K04707; EC 2.3.2.27]
  144218679: C-X-C chemokine receptor type 2 [K05050]
  IL2RA (144226928): interleukin 2 receptor alpha [K05068]
  IL2RB (144229950): interleukin 2 receptor beta [K05069]
  IGF1R (144230199): insulin-like growth factor 1 receptor [K05087; EC 2.7.10.1]
  FGFR2 (144244226): fibroblast growth factor receptor 2 [K05093; EC 2.7.10.1]
  FGFR4 (144225879): fibroblast growth factor receptor 4 [K05095; EC 2.7.10.1]
  ITCH (144235724): E3 ubiquitin-protein ligase Itchy [K05632; EC 2.3.2.26]
  SRC (144243709): tyrosine-protein kinase Src [K05704; EC 2.7.10.2]
  GIT1 (144219748): G protein-coupled receptor kinase interactor 1 [K05737]
  ARPC5 (144230891): actin related protein 2/3 complex, subunit 5 [K05754]
  ARPC5L (144234879): actin related protein 2/3 complex, subunit 5 [K05754]
  ARPC4 (144221101): actin related protein 2/3 complex, subunit 4 [K05755]
  ARPC3 (144218173): actin related protein 2/3 complex, subunit 3 [K05756]
  ARPC1B (144227145): actin related protein 2/3 complex, subunit 1A/1B [K05757]
  ARPC1A (144227147): actin related protein 2/3 complex, subunit 1A/1B [K05757]
  ARPC2 (144218702): actin related protein 2/3 complex, subunit 2 [K05758]
  PRKCI (144231234): atypical protein kinase C iota type [K06069; EC 2.7.11.13]
  PARD6G (144222196): partitioning defective protein 6 [K06093]
  PARD6A (144224552): partitioning defective protein 6 [K06093]
  PARD6B (144243316): partitioning defective protein 6 [K06093]
  CAV1 (144224939): caveolin 1 [K06278]
  TFRC (144234358): transferrin receptor [K06503]
  IGF2R (144224208): insulin-like growth factor 2 receptor [K06564]
  MDM2 (144240788): E3 ubiquitin-protein ligase Mdm2 [K06643; EC 2.3.2.27]
  144244193: E3 ubiquitin-protein ligase Mdm2 [K06643; EC 2.3.2.27]
  RAB4A (144221224): Ras-related protein Rab-4A [K07879]
  RAB5A (144220589): Ras-related protein Rab-5A [K07887]
  RAB5B (144226162): Ras-related protein Rab-5B [K07888]
  144237047: Ras-related protein Rab-5C [K07889]
  RAB5C (144244064): Ras-related protein Rab-5C [K07889]
  RAB7A (144233821): Ras-related protein Rab-7A [K07897; EC 3.6.5.2]
  RAB8A (144242166): Ras-related protein Rab-8A [K07901]
  RAB10 (144239876): Ras-related protein Rab-10 [K07903]
  RAB11A (144217373): Ras-related protein Rab-11A [K07904]
  RAB11B (144216363): ras-related protein Rab-11B [K07905]
  ARF1 (144224780): ADP-ribosylation factor 1/2 [K07937]
  144244953: ADP-ribosylation factor 1/2 [K07937]
  ARF3 (144222722): ADP-ribosylation factor 3 [K07938]
  ARF4 (144241957): ADP-ribosylation factor 4 [K07939]
  ARF5 (144237088): ADP-ribosylation factor 5 [K07940]
  ARF6 (144229270): ADP-ribosylation factor 6 [K07941]
  144220355: G protein-coupled receptor kinase [K08291; EC 2.7.11.16]
  GRK6 (144225942): G protein-coupled receptor kinase [K08291; EC 2.7.11.16]
  GRK5 (144244288): G protein-coupled receptor kinase [K08291; EC 2.7.11.16]
  DNAJC6 (144241743): DnaJ homolog subfamily C member 6 [K09526]
  PML (144216512): E3 SUMO-protein ligase PML [K10054; EC 2.3.2.-]
  CAPZA2 (144224937): F-actin-capping protein subunit alpha [K10364]
  CAPZA3 (144243379): F-actin-capping protein subunit alpha [K10364]
  CAPZA1 (144244848): F-actin-capping protein subunit alpha [K10364]
  CAPZB (144241325): F-actin-capping protein subunit beta [K10365]
  KIF5A (144226216): kinesin family member 5 (plus-end-directed kinesin ATPase) [K10396; EC 5.6.1.3]
  KIF5C (144234474): kinesin family member 5 (plus-end-directed kinesin ATPase) [K10396; EC 5.6.1.3]
  KIF5B (144238047): kinesin family member 5 (plus-end-directed kinesin ATPase) [K10396; EC 5.6.1.3]
  NEDD4 (144218327): E3 ubiquitin-protein ligase NEDD4 [K10591; EC 2.3.2.26]
  SH3GL1 (144216143): endophilin-A [K11247]
  SH3GL2 (144232251): endophilin-A [K11247]
  SH3GL3 (144240121): endophilin-A [K11247]
  SH3GLB1 (144216742): endophilin-B1 [K11248]
  AP2A1 (144217793): AP-2 complex subunit alpha [K11824]
  AP2A2 (144239356): AP-2 complex subunit alpha [K11824]
  AP2B1 (144219676): AP-2 complex subunit beta-1 [K11825]
  AP2M1 (144223632): AP-2 complex subunit mu-1 [K11826]
  AP2S1 (144217578): AP-2 complex subunit sigma-1 [K11827]
  USP8 (144231843): ubiquitin carboxyl-terminal hydrolase 8 [K11839; EC 3.4.19.12]
  STAMBP (144233413): STAM-binding protein [K11866; EC 3.4.19.12]
  HGS (144225306): hepatocyte growth factor-regulated tyrosine kinase substrate [K12182]
  TSG101 (144229142): ESCRT-I complex subunit TSG101 [K12183]
  VPS28 (144226706): ESCRT-I complex subunit VPS28 [K12184]
  VPS37B (144218168): ESCRT-I complex subunit VPS37 [K12185]
  VPS37C (144218881): ESCRT-I complex subunit VPS37 [K12185]
  VPS37A (144238693): ESCRT-I complex subunit VPS37 [K12185]
  VPS37D (144242842): ESCRT-I complex subunit VPS37 [K12185]
  SNF8 (144242048): ESCRT-II complex subunit VPS22 [K12188]
  VPS25 (144244126): ESCRT-II complex subunit VPS25 [K12189]
  VPS36 (144222071): ESCRT-II complex subunit VPS36 [K12190]
  CHMP2A (144232475): charged multivesicular body protein 2A [K12191]
  CHMP1A (144223404): charged multivesicular body protein 1 [K12197]
  CHMP1B (144243124): charged multivesicular body protein 1 [K12197]
  CHMP5 (144229784): charged multivesicular body protein 5 [K12198]
  EHD2 (144217567): EH domain-containing protein 2 [K12469]
  SH3KBP1 (144236450): SH3 domain-containing kinase-binding protein 1 [K12470]
  EPN2 (144217159): epsin [K12471]
  EPN1 (144225740): epsin [K12471]
  EPN3 (144242094): epsin [K12471]
  EPS15L1 (144242236): epidermal growth factor receptor substrate 15 [K12472]
  EPS15 (144244407): epidermal growth factor receptor substrate 15 [K12472]
  DAB2 (144231070): disabled homolog 2 [K12475]
  EHD4 (144231943): EH domain-containing protein 4 [K12477]
  EEA1 (144238395): early endosome antigen 1 [K12478]
  VPS45 (144238690): vacuolar protein sorting-associated protein 45 [K12479]
  RABEP1 (144217231): Rab GTPase-binding effector protein 1 [K12480]
  RBSN (144221156): rabenosyn-5 [K12481]
  RUFY1 (144216828): RUN and FYVE domain-containing protein 1/2 [K12482]
  RUFY2 (144243551): RUN and FYVE domain-containing protein 1/2 [K12482]
  EHD1 (144227942): EH domain-containing protein 1 [K12483]
  RAB11FIP5 (144233420): Rab11 family-interacting protein 1/2/5 [K12484]
  RAB11FIP1 (144235911): Rab11 family-interacting protein 1/2/5 [K12484]
  RAB11FIP2 (144244254): Rab11 family-interacting protein 1/2/5 [K12484]
  SMAP2 (144221490): stromal membrane-associated protein [K12486]
  SMAP1 (144234096): stromal membrane-associated protein [K12486]
  GIT2 (144240641): G protein-coupled receptor kinase interactor 2 [K12487]
  ASAP1 (144219912): Arf-GAP with SH3 domain, ANK repeat and PH domain-containing protein [K12488]
  ASAP2 (144220737): Arf-GAP with SH3 domain, ANK repeat and PH domain-containing protein [K12488]
  ASAP3 (144241214): Arf-GAP with SH3 domain, ANK repeat and PH domain-containing protein [K12488]
  ACAP1 (144217215): Arf-GAP with coiled-coil, ANK repeat and PH domain-containing protein [K12489]
  ACAP2 (144223576): Arf-GAP with coiled-coil, ANK repeat and PH domain-containing protein [K12489]
  ACAP3 (144231449): Arf-GAP with coiled-coil, ANK repeat and PH domain-containing protein [K12489]
  AGAP1 (144226924): Arf-GAP with GTPase, ANK repeat and PH domain-containing protein 1/3/4/5/6/9/11 [K12491]
  AGAP3 (144229479): Arf-GAP with GTPase, ANK repeat and PH domain-containing protein 1/3/4/5/6/9/11 [K12491]
  ARFGAP1 (144225621): ADP-ribosylation factor GTPase-activating protein 1 [K12492]
  ARFGAP3 (144226569): ADP-ribosylation factor GTPase-activating protein 2/3 [K12493]
  ARFGAP2 (144234154): ADP-ribosylation factor GTPase-activating protein 2/3 [K12493]
  PSD (144218496): PH and SEC7 domain-containing protein [K12494]
  PSD2 (144235245): PH and SEC7 domain-containing protein [K12494]
  PSD3 (144239131): PH and SEC7 domain-containing protein [K12494]
  PSD4 (144239375): PH and SEC7 domain-containing protein [K12494]
  IQSEC2 (144218423): IQ motif and SEC7 domain-containing protein [K12495]
  IQSEC3 (144227427): IQ motif and SEC7 domain-containing protein [K12495]
  CAV2 (144224934): caveolin 2 [K12958]
  CAV3 (144221130): caveolin 3 [K12959]
  NEDD4L (144242599): E3 ubiquitin-protein ligase NEDD4-like [K13305; EC 2.3.2.26]
  CHMP7 (144233629): charged multivesicular body protein 7 [K15053]
  ACTR2 (144233466): actin-related protein 2 [K17260]
  AGAP2 (144226221): Arf-GAP with GTPase, ANK repeat and PH domain-containing protein 2 [K17848]
  SNX4 (144234348): sorting nexin-4 [K17919]
  ARAP1 (144230031): Arf-GAP with Rho-GAP domain, ANK repeat and PH domain-containing protein 1 [K18439]
  ARAP2 (144227331): Arf-GAP with Rho-GAP domain, ANK repeat and PH domain-containing protein 2 [K18440]
  CYTH2 (144217449): cytohesin [K18441]
  CYTH1 (144224195): cytohesin [K18441]
  CYTH3 (144227157): cytohesin [K18441]
  CYTH4 (144229952): cytohesin [K18441]
  ARFGEF1 (144221308): brefeldin A-inhibited guanine nucleotide-exchange protein [K18442]
  ARFGEF2 (144243328): brefeldin A-inhibited guanine nucleotide-exchange protein [K18442]
  GBF1 (144218550): Golgi-specific brefeldin A-resistance guanine nucleotide exchange factor 1 [K18443]
  WASHC1 (144227535): WASH complex subunit 1 [K18461]
  WASHC2A (144217037): WASH complex subunit 2 [K18462]
  WASHC3 (144238455): WASH complex subunit 3 [K18463]
  WASHC5 (144231695): WASH complex subunit 5 [K18464]
  WASHC4 (144229908): WASH complex subunit 4 [K18465]
  VPS26B (144231266): vacuolar protein sorting-associated protein 26A/B [K18466]
  VPS26A (144243478): vacuolar protein sorting-associated protein 26A/B [K18466]
  VPS29 (144218209): vacuolar protein sorting-associated protein 29 [K18467]
  VPS35 (144220913): vacuolar protein sorting-associated protein 35 [K18468]
  ACTR3B (144229545): actin-related protein 3 [K18584]
  ACTR3 (144244344): actin-related protein 3 [K18584]
  SPART (144222053): spartin [K19366]
  SPG21 (144217515): maspardin [K19367]
  ZFYVE27 (144243836): protrudin [K19368]
  WIPF1 (144220824): WAS/WASL-interacting protein [K19475]
  WIPF2 (144244003): WAS/WASL-interacting protein [K19475]
  IST1 (144225156): vacuolar protein sorting-associated protein IST1 [K19476]
  CBLC (144217671): E3 ubiquitin-protein ligase CBL-C [K22518; EC 2.3.2.27]
  DNM2 (144234640): dynamin 2 [K23484; EC 3.6.5.5]
  SMAD3 (144217207): mothers against decapentaplegic homolog 3 [K23605]
  WASL (144239176): neural Wiskott-Aldrich syndrome protein [K23612]
